A KEGG organism pathway
Organism: Mesoplasma chauliocola (Prokaryotes > Bacteria > Mycoplasmatota > Mesoplasma)
The steps and any description are KEGG's general ones. This genome's genes are matched to them by orthology.
Only part of this genome's gene assignments is listed here.

Genes:
  dnaK (CK556_02355): molecular chaperone DnaK [K04043]

This pathway is Integrated stress response (ISR) signaling pathway - Mesoplasma chauliocola.
KEGG pathway mchc04156
Class: Cellular Processes > Cell growth and death
